# Tnnt1
Organism: Mus musculus (translated from human by orthology)
Evidence: text mining, prediction, high-throughput screens or automatic expansion of pathway diagrams; not curated as such by hand
Identifier: O88346
Protein name: Troponin T, slow skeletal muscle

Text-mined or predicted regulation:
Gata4 (Transcription factor GATA-4) induces transcription of Tnnt1 [GEREDB; PMID 19578715]
Transcription factors without a cited paper, each regulates transcription of Tnnt1: Ctcf, Egr1, Stat1, Tfap2c, Znf263 [PAZAR, DoRothEA confidence D]